Gluconeogenesis in Tritonibacter mobilis F1926

Genome GCF_000376545.2 (Alphaproteobacteria); 3 of 6 orthologous groups present.

- PpsA, Phosphoenolpyruvate synthase/pyruvate phosphate dikinase (COG0574; EC 2.7.9.1;EC 2.7.9.2): K529_RS02330 (WP_046002492.1, 854 aa), K529_RS19710 (WP_110590776.1, 1353 aa)
- PckA, Phosphoenolpyruvate carboxykinase, ATP-dependent (COG1866; EC 4.1.1.49): K529_RS11665 (WP_005619873.1, 532 aa)
- SuhB, Archaeal fructose-1,6-bisphosphatase (COG0483; EC 3.1.3.11): K529_RS04565 (WP_005638573.1, 264 aa), K529_RS06400 (WP_005638852.1, 275 aa), K529_RS12790 (WP_046002759.1, 266 aa), K529_RS15580 (WP_005613750.1, 261 aa)
Not found in this genome: PckG (COG1274), Fbp (COG0158), FbpC (COG3855)
